Fatty acid degradation - Methanolobus psychrophilus
KEGG pathway mpy00071
Organism: Methanolobus psychrophilus (Prokaryotes > Archaea > Methanobacteriota > Methanolobus)
The steps and any description are KEGG's general ones. This genome's genes are matched to them by orthology.
Class: Metabolism > Lipid metabolism

Reactions
  3-Oxohexanoyl-CoA <=> Butanoyl-CoA + Acetyl-CoA. Acetyl-CoA + Butanoyl-CoA <=> CoA + 3-Oxohexanoyl-CoA (R01177, EC 2.3.1.9). Catalysed by acetyl-CoA C-acetyltransferase: Mpsy_1639.
  Acetoacetyl-CoA <=> Acetyl-CoA. 2 Acetyl-CoA <=> CoA + Acetoacetyl-CoA (R00238, EC 2.3.1.9). Catalysed by acetyl-CoA C-acetyltransferase: Mpsy_1639.
